3-deoxy-D-manno-octulosonate biosynthesis in Pseudomonas fulva 12-X

Class: Carbohydrate biosynthesis. Proteins placed by automatic annotation (unreviewed entries).

Sub-pathway: 3-deoxy-D-manno-octulosonate from D-ribulose 5-phosphate
Step 2 of 3: 3-deoxy-8-phosphooctulonate synthase (EC 2.5.1.55). Genes: kdsA (Psefu_3413, F6ACC9)
  D-arabinose 5-phosphate + phosphoenolpyruvate + H2O = 3-deoxy-alpha-D-manno-2-octulosonate-8-phosphate + phosphate [RHEA:14053]
